AGORA2 Yersinia bercovieri ATCC 43970: Nucleotide interconversion
Organism: Yersinia bercovieri ATCC 43970
82 reactions and 50 genes.

1. 2,3-Cyclic UMP 3-nucleotidohydrolase, EC 3.1.4.16
   2,3-cyclic UMP(1-) + Water => 3-UMP(2-) + proton  (cytosol)
   Genes: g.1013.peg.940 or g.1013.peg.2611

2. 2,3-Cyclic CMP 3-nucleotidohydrolase, EC 3.1.4.16
   2,3-Cyclic CMP + Water => 3-cmp + proton  (cytosol)
   Genes: g.1013.peg.2611 or g.1013.peg.940

3. 2,3-Cyclic AMP 3-nucleotidohydrolase, EC 3.1.4.16
   2,3-Cyclic AMP + Water => 3-AMP(2-) + proton  (cytosol)
   Genes: g.1013.peg.2611 or g.1013.peg.940

4. 2,3-Cyclic GMP 3-nucleotidohydrolase, EC 3.1.4.16
   2,3-Cyclic GMP + Water => 3-GMP + proton  (cytosol)
   Genes: g.1013.peg.2611 or g.1013.peg.940

5. deoxycytidine kinase, EC 2.7.1.74
   ATP + Deoxycytidine <=> ADP + dCMP + proton  (cytosol)

6. Cytidylate Kinase (dCMP), EC 2.7.4.13, 2.7.4.14, 2.7.4.25
   ATP + dCMP <=> ADP + dCDP  (cytosol)
   Genes: g.1013.peg.34

7. adenylate kinase (dCTP)
   AMP + dCTP <=> ADP + dCDP  (cytosol)
   Genes: 349968.5.1109_17.peg

8. Nucleoside-Diphosphate Kinase (ATP:dCDP), EC 2.7.4.6
   ATP + dCDP <=> ADP + dCTP  (cytosol)
   Genes: g.1013.peg.1325

9. dCTP deaminase, EC 3.5.4.13
   dCTP + Water + proton => dUTP + Ammonium  (cytosol)
   Genes: g.1013.peg.3358

10. adenylate kinase (dUTP)
   AMP + dUTP <=> ADP + dUDP  (cytosol)
   Genes: 349968.5.1109_17.peg

11. Nucleoside-Diphosphate Kinase (ATP:dUDP), EC 2.7.4.6
   ATP + dUDP <=> ADP + dUTP  (cytosol)
   Genes: g.1013.peg.1325

12. ATP:dUMP Phosphotransferase, EC 3.2.1.18
   ATP + dUMP <=> ADP + dUDP  (cytosol)
   Genes: g.1013.peg.68

13. Adenylate Kinase, EC 2.7.4.3
   AMP + ATP <=> 2 ADP  (cytosol)
   Genes: 349968.5.1109_17.peg

14. adenylate kinase (Inorganic triphosphate), EC 2.7.4.3
   AMP + triphosphate(5-) <=> ADP + Diphosphate  (cytosol)
   Genes: g.1013.peg.1993

15. Adentylate Kinase (GTP), EC 2.7.4.10, 2.7.4.4
   AMP + GTP <=> ADP + GDP  (cytosol)
   Genes: 349968.5.1109_17.peg

16. Adenylate Cyclase, EC 4.6.1.1
   ATP => 3,5-cyclic AMP(1-) + Diphosphate  (cytosol)
   Genes: (g.1013.peg.387 or g.1013.peg.1745 or g.1013.peg.2646) or (g.1013.peg.2646 or g.1013.peg.1745 or g.1013.peg.387)

17. 3, 5-Cyclic-Nucleotide Phosphodiesterase, EC 3.1.4.17, 3.1.4.53
   3,5-cyclic AMP(1-) + Water => AMP + proton  (cytosol)
   Genes: g.1013.peg.2317 or g.1013.peg.2987

18. ADPribose Diphosphatase, EC 3.6.1.13
   ADPribose + Water => AMP + 2 proton + alpha-D-Ribose 5-phosphate  (cytosol)
   Genes: g.1013.peg.2714

19. Adenylyl-Selenate Kinase, EC 2.7.1.25
   Adenylylselenate + ATP => 3-Phosphoadenylylselenate + ADP + proton  (cytosol)
   Genes: 349968.3.peg.3357

20. AMP nucleosidase, EC 3.2.2.4
   AMP + Water => Adenine + alpha-D-Ribose 5-phosphate  (cytosol)
   Genes: g.1013.peg.2207

21. Purine-Nucleoside Phosphorylase (Adenosine), EC 2.4.2.1
   Adenosine + hydrogenphosphate <=> Adenine + alpha-D-Ribose 1-phosphate  (cytosol)
   Genes: g.1013.peg.2275 or g.1013.peg.3294

22. Purine-Nucleoside Phosphorylase (Xanthosine), EC 2.4.2.-, 2.4.2.1
   hydrogenphosphate + xanthosine <=> alpha-D-Ribose 1-phosphate + Xanthine  (cytosol)
   Genes: g.1013.peg.2275 or g.1013.peg.3294

23. Ap4A hydrolase, EC 3.6.1.41
   P(1),P(4)-bis(5-adenosyl) tetraphosphate(4-) + Water => 2 ADP + 2 proton  (cytosol)
   Genes: g.1013.peg.264

24. 3, 5-Bisphosphate Nucleotidase, EC 3.1.3.7, 3.1.3.97
   Water + adenosine 3,5-bismonophosphate(4-) => AMP + hydrogenphosphate  (cytosol)
   Genes: g.1013.peg.535

25. ATPcytidine 5-Phosphotransferase, EC 2.7.1.213, 2.7.1.48
   ATP + Cytidine => ADP + CMP + proton  (cytosol)
   Genes: g.1013.peg.3066 or g.1013.peg.569

26. cytidine kinase (GTP), EC 2.7.1.213, 2.7.1.48
   Cytidine + GTP => CMP + GDP + proton  (cytosol)
   Genes: g.1013.peg.3066 or g.1013.peg.569

27. Cytidylate Kinase (CMP), EC 2.7.4.14, 2.7.4.25
   ATP + CMP <=> ADP + CDP  (cytosol)
   Genes: g.1013.peg.34

28. adenylate kinase (CTP)
   AMP + CTP <=> ADP + CDP  (cytosol)
   Genes: 349968.5.1109_17.peg

29. Nucleoside-Diphosphate Kinase (ATP:CDP), EC 2.7.4.6
   ATP + CDP <=> ADP + CTP  (cytosol)
   Genes: g.1013.peg.1325

30. dCTP deaminase, EC 3.5.4.13
   CTP + Water + proton => Ammonium + UTP  (cytosol)
   Genes: g.1013.peg.3358

31. CTP Synthase (NH3), EC 6.3.4.2
   ATP + Ammonium + UTP => ADP + CTP + 2 proton + hydrogenphosphate  (cytosol)
   Genes: g.1013.peg.2165 or g.1013.peg.3107

32. ribonucleoside-triphosphate reductase (CTP), EC 1.17.4.2
   CTP + Reduced thioredoxin => dCTP + Water + Oxidized thioredoxin  (cytosol)
   Genes: g.1013.peg.2808

33. UTPcytidine 5-phosphotransferase, EC 2.7.1.48
   Cytidine + UTP => CMP + proton + UDP  (cytosol)
   Genes: g.1013.peg.3066 or g.1013.peg.569

34. Nucleoside-Diphosphate Kinase (ATP:UDP), EC 2.7.4.6
   ATP + UDP <=> ADP + UTP  (cytosol)
   Genes: 349968.5.2901_16.peg

35. ribonucleoside-triphosphate reductase (UTP), EC 1.17.4.2
   Reduced thioredoxin + UTP => dUTP + Water + Oxidized thioredoxin  (cytosol)
   Genes: g.1013.peg.2808

36. Uridine triphosphate:AMP phosphotransferase, EC 2.7.4.10
   AMP + UTP <=> ADP + UDP  (cytosol)
   Genes: 349968.5.1109_17.peg

37. Ribonucleoside-Diphosphate Reductase (CDP), EC 1.17.4.1
   CDP + Reduced thioredoxin => dCDP + Water + Oxidized thioredoxin  (cytosol)
   Genes: g.1013.peg.2244 or (g.1013.peg.1579 and g.1013.peg.1427 and g.1013.peg.1194) or g.1013.peg.2579

38. Deoxyguanylate Kinase (dGMP:ATP), EC 2.7.4.12, 2.7.4.13, 2.7.4.8
   ATP + dGMP <=> ADP + dGDP  (cytosol)
   Genes: g.1013.peg.68 or g.1013.peg.68

39. adenylate kinase (dGTP)
   AMP + dGTP <=> ADP + dGDP  (cytosol)
   Genes: 349968.5.1109_17.peg

40. Nucleoside-Diphosphate Kinase (ATP:dGDP), EC 2.7.4.6
   ATP + dGDP <=> ADP + dGTP  (cytosol)
   Genes: g.1013.peg.1325

41. Deoxyuridine Kinase (ATP:Deoxyuridine), EC 2.7.1.145, 2.7.1.21
   ATP + Deoxyuridine => ADP + dUMP + proton  (cytosol)
   Genes: g.1013.peg.2206

42. Thymidylate Synthase, EC 2.1.1.45
   dUMP + 5,10-Methylenetetrahydrofolate => 7,8-Dihydrofolate + dTMP  (cytosol)
   Genes: 349968.5.1256_20.peg

43. DTMP Kinase, EC 2.7.4.12, 2.7.4.13, 2.7.4.9
   ATP + dTMP => ADP + dTDP  (cytosol)
   Genes: g.1013.peg.725

44. adenylate kinase (dTTP)
   AMP + dTTP <=> ADP + dTDP  (cytosol)
   Genes: 349968.5.1109_17.peg

45. Nucleoside-Diphosphate Kinase (ATP:dTDP), EC 2.7.4.6
   ATP + dTDP <=> ADP + dTTP  (cytosol)
   Genes: g.1013.peg.1325

46. Deoxyuridine Phosphorylase, EC 2.4.2.1, 2.4.2.2, 2.4.2.3, 2.4.2.4
   Deoxyuridine + hydrogenphosphate <=> 2-Deoxy-D-ribose 1-phosphate + uracil  (cytosol)
   Genes: g.1013.peg.3294 or g.1013.peg.2275

47. guanosine-5-triphosphate,3-diphosphate diphosphatase, EC 3.6.1.40
   Guanosine 3-diphosphate 5-triphosphate + Water => proton + hydrogenphosphate + Guanosine 3,5-bis(diphosphate)  (cytosol)
   Genes: g.1013.peg.1002

48. guanosine-3,5-bis(diphosphate) 3-diphosphatase, EC 3.1.7.2
   Water + Guanosine 3,5-bis(diphosphate) => GDP + Diphosphate  (cytosol)
   Genes: g.1013.peg.193

49. Inosine hydrolase, EC 3.2.2.8
   Water + Inosine => Hypoxanthine + D-ribose  (cytosol)
   Genes: g.1013.peg.896

50. Nucleoside-Diphosphate Kinase (ATP:GDP), EC 2.7.4.6
   ATP + GDP <=> ADP + GTP  (cytosol)
   Genes: g.1013.peg.1325

51. 5-Nucleotidase (dAMP), EC 3.1.3.5, 3.1.3.89
   dAMP(2-) + Water => 2-deoxyadenosine + hydrogenphosphate  (cytosol)
   Genes: g.1013.peg.968 or g.1013.peg.2611

52. Deoxyadenosine Deaminase, EC 3.5.4.4
   2-deoxyadenosine + Water + proton => Deoxyinosine + Ammonium  (cytosol)
   Genes: g.1013.peg.2478

53. 5-Nucleotidase (AMP), EC 3.1.3.5
   AMP + Water => Adenosine + hydrogenphosphate  (cytosol)
   Genes: g.1013.peg.2611 or g.1013.peg.968

54. Adenosine Kinase, EC 2.7.1.20, 2.7.1.74
   Adenosine + ATP => ADP + AMP + proton  (cytosol)
   Genes: g.1013.peg.298

55. 5-Nucleotidase (dGMP), EC 3.1.3.5, 3.1.3.89
   dGMP + Water => Deoxyguanosine + hydrogenphosphate  (cytosol)
   Genes: g.1013.peg.968 or g.1013.peg.2611

56. 3, 5-Cyclic-Nucleotide Phosphodiesterase, EC 3.1.4.17, 3.1.4.35
   3,5-cyclic GMP(1-) + Water => GMP + proton  (cytosol)
   Genes: g.1013.peg.2317 or g.1013.peg.2987

57. Guanylate Kinase (GMP:ATP), EC 2.7.4.8
   ATP + GMP <=> ADP + GDP  (cytosol)
   Genes: g.1013.peg.68 or g.1013.peg.68

58. guanylate kinase (GMPdATP), EC 2.7.4.8
   dATP + GMP <=> dADP + GDP  (cytosol)
   Genes: g.1013.peg.68

59. adenylate kinase (dATP)
   AMP + dATP <=> ADP + dADP  (cytosol)
   Genes: 349968.5.1109_17.peg

60. Nucleoside-Diphosphate Kinase (ATP:dADP), EC 2.7.4.6
   ATP + dADP <=> ADP + dATP  (cytosol)
   Genes: g.1013.peg.1325

61. ATP:AMP Phosphotransferase Ec:2.7.4.11
   ATP + dAMP(2-) <=> ADP + dADP  (cytosol)
   Genes: g.1013.peg.1993

62. GMP Reductase, EC 1.7.1.7
   GMP + 2 proton + Nicotinamide adenine dinucleotide phosphate - reduced => IMP + Nicotinamide adenine dinucleotide phosphate + Ammonium  (cytosol)
   Genes: 349968.5.2127.peg

63. Adenylosuccinate Synthase, EC 6.3.4.4
   L-aspartate + GTP + IMP => N6-(1,2-Dicarboxyethyl)-AMP + GDP + 2 proton + hydrogenphosphate  (cytosol)
   Genes: 349968.5.3926.peg

64. IMP Dehydrogenase, EC 1.1.1.205
   Water + IMP + Nicotinamide adenine dinucleotide => proton + Nicotinamide adenine dinucleotide - reduced + Xanthosine 5-phosphate  (cytosol)
   Genes: 349968.5.2914_19.peg

65. GMP Synthase, EC 6.3.5.2
   ATP + L-glutamine + Water + Xanthosine 5-phosphate => AMP + L-glutamate + GMP + 2 proton + Diphosphate  (cytosol)
   Genes: 349968.5.2913_17.peg

66. 5-Nucleotidase (GMP), EC 3.1.3.5
   GMP + Water => Guanosine + hydrogenphosphate  (cytosol)
   Genes: g.1013.peg.2611 or g.1013.peg.968

67. Guanosine ribohydrolase, EC 3.2.2.1
   Guanosine + Water => Guanine + D-ribose  (cytosol)
   Genes: g.1013.peg.896

68. guanosine kinase, EC 2.7.1.73
   ATP + Guanosine => ADP + GMP + proton  (cytosol)
   Genes: g.1013.peg.642

69. Guanosine Aminohydrolase, EC 3.5.4.15
   Guanosine + Water + proton <=> Ammonium + xanthosine  (cytosol)
   Genes: g.1013.peg.3790

70. Xanthosine hydrolase, EC 3.2.2.8
   Water + xanthosine => D-ribose + Xanthine  (cytosol)
   Genes: g.1013.peg.896

71. 5-Nucleotidase (XMP), EC 3.1.3.5
   Water + Xanthosine 5-phosphate => hydrogenphosphate + xanthosine  (cytosol)
   Genes: g.1013.peg.968 or g.1013.peg.2611

72. Ribonucleoside-Diphosphate Reductase (ADP), EC 1.17.4.1
   ADP + Reduced thioredoxin => dADP + Water + Oxidized thioredoxin  (cytosol)
   Genes: g.1013.peg.2244 or (g.1013.peg.1194 and g.1013.peg.1427 and g.1013.peg.1579) or g.1013.peg.2579

73. Ribonucleoside-Diphosphate Reductase (GDP), EC 1.17.4.1
   GDP + Reduced thioredoxin => dGDP + Water + Oxidized thioredoxin  (cytosol)
   Genes: g.1013.peg.2244 or (g.1013.peg.1427 and g.1013.peg.1194 and g.1013.peg.1579) or g.1013.peg.2579

74. Ribonucleoside-Diphosphate Reductase (UDP), EC 1.17.4.1
   Reduced thioredoxin + UDP => dUDP + Water + Oxidized thioredoxin  (cytosol)
   Genes: g.1013.peg.2244 or (g.1013.peg.1427 and g.1013.peg.1194 and g.1013.peg.1579) or g.1013.peg.2579

75. ribonucleoside-triphosphate reductase (ATP), EC 1.17.4.2
   ATP + Reduced thioredoxin => dATP + Water + Oxidized thioredoxin  (cytosol)
   Genes: g.1013.peg.2808

76. ribonucleoside-triphosphate reductase (GTP), EC 1.17.4.2
   GTP + Reduced thioredoxin => dGTP + Water + Oxidized thioredoxin  (cytosol)
   Genes: g.1013.peg.2808

77. Sulfate Adenylyltransferase, EC 2.7.7.4
   ATP + proton + sulfate => 5-adenylyl sulfate(2-) + Diphosphate  (cytosol)
   Genes: 349968.5.3619_9.peg or 349968.5.3620_10.peg

78. Adenylyl-Sulfate Kinase, EC 2.7.1.25
   5-adenylyl sulfate(2-) + ATP => ADP + proton + Phosphoadenosine phosphosulfate  (cytosol)
   Genes: 349968.5.3618.peg

79. Thymidine Kinase (ATP:Thymidine), EC 2.7.1.145, 2.7.1.21
   ATP + Thymidine => ADP + dTMP + proton  (cytosol)
   Genes: g.1013.peg.2206

80. UMP Kinase, EC 2.7.4.14, 2.7.4.22, 2.7.4.4
   ATP + UMP <=> ADP + UDP  (cytosol)
   Genes: 349968.3.peg.2209

81. ITPcytidine 5-phosphotransferase, EC 2.7.4.14
   Cytidine + ITP(3-) => CMP + proton + IDP(3-)  (cytosol)
   Genes: g.1013.peg.34 or g.1013.peg.569

82. Nucleoside-Diphosphate Kinase (ATP:IDP), EC 2.7.4.6
   ATP + IDP(3-) <=> ADP + ITP(3-)  (cytosol)
   Genes: g.1013.peg.1325

Genes: g.1013.peg.940, g.1013.peg.2611, 349968.5.1109_17.peg, g.1013.peg.1993, g.1013.peg.387, g.1013.peg.1745, g.1013.peg.2646, g.1013.peg.298, g.1013.peg.2714, 349968.3.peg.3357, 349968.5.3618.peg, 349968.5.3926.peg, g.1013.peg.2207, g.1013.peg.264, g.1013.peg.535, g.1013.peg.2165, g.1013.peg.3107, g.1013.peg.3066, g.1013.peg.569, g.1013.peg.34, g.1013.peg.2478, g.1013.peg.3358, g.1013.peg.68, g.1013.peg.725, g.1013.peg.2206, g.1013.peg.3294, g.1013.peg.2275, 349968.5.2127.peg, 349968.5.2913_17.peg, g.1013.peg.896, g.1013.peg.642, g.1013.peg.1002, 349968.5.2914_19.peg, g.1013.peg.1325, 349968.5.2901_16.peg, g.1013.peg.968, g.1013.peg.2317, g.1013.peg.2987, g.1013.peg.193, g.1013.peg.2244, g.1013.peg.1194, g.1013.peg.1427, g.1013.peg.1579, g.1013.peg.2579, g.1013.peg.2808, 349968.5.3619_9.peg, 349968.5.3620_10.peg, 349968.5.1256_20.peg, 349968.3.peg.2209, g.1013.peg.3790